MapMan bin: nucleotide metabolism > phosphotransfer and pyrophosphatases > uridylate kinase
Species: Physcomitrium patens
Database: MapMan bin assignment (MapMan 3, cosmoss V1.6)
Identifier: 23.4.3
Parent bin: nucleotide metabolism > phosphotransfer and pyrophosphatases

Genes assigned to this bin (17):
- Pp1s373_1V6.3
- Pp1s199_45V6.3
- Pp1s46_281V6.1
- Pp1s241_40V6.1
- Pp1s199_45V6.1
- Pp1s10_28V6.1
- Pp1s50_217V6.1
- Pp1s145_2V6.1
- Pp1s199_45V6.2
- Pp1s284_46V6.1
- Pp1s201_111V6.1
- Pp1s373_1V6.1
- Pp1s83_28V6.1
- Pp1s373_1V6.2
- Pp1s83_28V6.2
- Pp1s204_36V6.1
- Pp1s199_45V6.4
